Organism: Corynebacterium stationis. Proteins placed by automatic annotation (unreviewed entries).

Sub-pathway: glycine from L-serine
Step 1 of 1: glycine hydroxymethyltransferase (EC 2.1.2.1). Genes: glyA (AYJ05_08645, A0A0X8VFN2)
  (6R)-5,10-methylene-5,6,7,8-tetrahydrofolate + glycine + H2O = (6S)-5,6,7,8-tetrahydrofolate + L-serine [RHEA:15481]

Pathway: glycine biosynthesis (amino-acid biosynthesis) in Corynebacterium stationis.
